# Nicotinate and nicotinamide metabolism - Algoriphagus halophytocola
KEGG pathway ahao00760
Organism: Algoriphagus halophytocola (Prokaryotes > Bacteria > Bacteroidota > Algoriphagus)
Derived from the reference map by orthology, which does not show that the pathway is active here.
Only part of this genome's gene assignments is listed here.
Class: Metabolism > Metabolism of cofactors and vitamins

## NAD biosynthesis, aspartate => quinolinate => NAD (module M00115, partly present)
1) L-Aspartate => Iminoaspartate. Reaction R00481 or R07410 or R07407.
2) Iminoaspartate => Quinolinate. Reaction R04292.
3) Quinolinate => Nicotinate D-ribonucleotide. Nicotinate D-ribonucleotide + Diphosphate + CO2 <=> Quinolinate + 5-Phospho-alpha-D-ribose 1-diphosphate (R03348, EC 2.4.2.19). Catalysed by nicotinate-nucleotide pyrophosphorylase (carboxylating): nadC (OM944_13115).
4) Nicotinate D-ribonucleotide <=> Deamino-NAD+. ATP + Nicotinate D-ribonucleotide <=> Diphosphate + Deamino-NAD+ (R03005, EC 2.7.7.18). Catalysed by nicotinate-nucleotide adenylyltransferase: nadD (OM944_15555).
5) Deamino-NAD+ => NAD+. ATP + Deamino-NAD+ + L-Glutamine + H2O <=> AMP + Diphosphate + NAD+ + L-Glutamate (R00257, EC 6.3.5.1). Catalysed by NAD+ synthase (glutamine-hydrolysing): nadE (OM944_05845).

## Further reactions
- Nicotinate D-ribonucleotide => Nicotinate D-ribonucleoside. Nicotinate D-ribonucleotide + H2O <=> Nicotinate D-ribonucleoside + Orthophosphate (R03346, EC 3.1.3.5). Catalysed by 5'/3'-nucleotidase: surE (OM944_00185), surE (OM944_01825).
- Nicotinamide => Nicotinate. Nicotinamide + H2O <=> Nicotinate + Ammonia (R01268, EC 3.5.1.19). Catalysed by nicotinamidase/pyrazinamidase: pncA (OM944_01120).
- Nicotinamide D-ribonucleotide <=> NAD+. ATP + Nicotinamide D-ribonucleotide <=> Diphosphate + NAD+ (R00137, EC 2.7.7.18). Catalysed by nicotinate-nucleotide adenylyltransferase: nadD.
- Nicotinamide D-ribonucleotide => Nicotinamide-beta-riboside. Nicotinamide D-ribonucleotide + H2O <=> Nicotinamide-beta-riboside + Orthophosphate (R02323, EC 3.1.3.5). Catalysed by 5'/3'-nucleotidase: surE.
